A KEGG organism pathway
Organism: Thermus oshimai (Prokaryotes > Bacteria > Deinococcota > Thermus)
Projected from a reference pathway through KEGG orthologs, so not all of it need apply to this organism.

Reaction sequence 1 (genes listed for only part of it)
1) Acetyl-CoA <=> Acetoacetyl-CoA. 2 Acetyl-CoA <=> CoA + Acetoacetyl-CoA (R00238, EC 2.3.1.9). Catalysed by acetyl-CoA C-acetyltransferase: Theos_0785.
2) Acetoacetyl-CoA + Acetyl-CoA => (S)-3-Hydroxy-3-methylglutaryl-CoA. Reaction R01978. No gene is listed for this step.
3) (S)-3-Hydroxy-3-methylglutaryl-CoA => Acetoacetate + Acetyl-CoA. (S)-3-Hydroxy-3-methylglutaryl-CoA <=> Acetyl-CoA + Acetoacetate (R01360, EC 4.1.3.4). Catalysed by hydroxymethylglutaryl-CoA lyase: Theos_0336.
4) Acetoacetate <=> (R)-3-Hydroxybutanoate. (R)-3-Hydroxybutanoate + NAD+ <=> Acetoacetate + NADH + H+ (R01361, EC 1.1.1.30). Catalysed by 3-hydroxybutyrate dehydrogenase: Theos_2332.
5) From the product of step 3: Acetoacetate => Acetone. Reaction R01366. No gene is listed for this step.

Further reactions
  4-Aminobutanoate <=> Succinate semialdehyde. 4-Aminobutanoate + 2-Oxoglutarate <=> Succinate semialdehyde + L-Glutamate (R01648, EC 2.6.1.19). Catalysed by 4-aminobutyrate aminotransferase: Theos_0621.
  Succinate <=> Fumarate. Quinone + Succinate <=> Hydroquinone + Fumarate (R02164, EC 1.3.5.1). Catalysed by succinate dehydrogenase flavoprotein subunit: Theos_1659; succinate dehydrogenase iron-sulfur subunit: Theos_1658; succinate dehydrogenase cytochrome b subunit: Theos_1661; succinate dehydrogenase membrane anchor subunit: Theos_1660.
  Pyruvate => (S)-2-Acetolactate. (S)-2-Acetolactate + CO2 <=> 2 Pyruvate (R00226, EC 2.2.1.6). Catalysed by acetolactate synthase I/II/III large subunit: Theos_1231; acetolactate synthase I/III small subunit: Theos_1230.
  Pyruvate => Acetyl-CoA. 2 Reduced ferredoxin + Acetyl-CoA + CO2 + 2 H+ <=> 2 Oxidized ferredoxin + Pyruvate + CoA (R01196, EC 1.2.7.1, 1.2.7.11). Catalysed by 2-oxoglutarate/2-oxoacid ferredoxin oxidoreductase subunit alpha: Theos_0011; 2-oxoglutarate/2-oxoacid ferredoxin oxidoreductase subunit beta: Theos_0010; pyruvate-ferredoxin/flavodoxin oxidoreductase: Theos_1518.
  Butanal => Butanoyl-CoA. Butanal + CoA + NAD+ <=> Butanoyl-CoA + NADH + H+ (R01172, EC 1.2.1.10). Catalysed by acetaldehyde dehydrogenase: Theos_2474.
  Crotonoyl-CoA <=> (S)-3-Hydroxybutanoyl-CoA. (S)-3-Hydroxybutanoyl-CoA <=> Crotonoyl-CoA + H2O (R03026, EC 4.2.1.150). Catalysed by short-chain-enoyl-CoA hydratase: Theos_1793.
  (S)-3-Hydroxybutanoyl-CoA <=> Acetoacetyl-CoA. (S)-3-Hydroxybutanoyl-CoA + NAD+ <=> Acetoacetyl-CoA + NADH + H+ (R01975, EC 1.1.1.35). Catalysed by 3-hydroxyacyl-CoA dehydrogenase: Theos_1531.
  (S)-3-Hydroxybutanoyl-CoA <=> Acetoacetyl-CoA. (S)-3-Hydroxybutanoyl-CoA + NADP+ <=> Acetoacetyl-CoA + NADPH + H+ (R01976, EC 1.1.1.157). Catalysed by 3-hydroxybutyryl-CoA dehydrogenase: Theos_1281.
  4-Hydroxybutanoic acid <=> 4-Hydroxybutyryl-CoA. 4-Hydroxybutanoic acid + Acetyl-CoA <=> 4-Hydroxybutyryl-CoA + Acetate (R05336, EC 2.8.3.-). Catalysed by 4-hydroxybutyrate CoA-transferase: Theos_1594.

Name of this pathway: Butanoate metabolism - Thermus oshimai
KEGG pathway tos00650
Class: Metabolism > Carbohydrate metabolism
